XMP biosynthesis via de novo pathway in Limnobaculum parvum

Class: Purine metabolism. Proteins placed by automatic annotation (unreviewed entries).

Sub-pathway: XMP from IMP
Step 1 of 1: IMP dehydrogenase (EC 1.1.1.205). Genes: guaB (HYN51_14010, A0A2Y9U0N0)
  IMP + NAD(+) + H2O = XMP + NADH + H(+) [RHEA:11708]
